Lipid metabolism pathway
Organism: Pan troglodytes. WikiPathways WP3965.
This pathway was inferred from Homo sapiens pathway WP3965.gpml (WP3965_r137668) with a 100.0% conversion rate.
Classified as: obesity; lipid metabolic pathway; white fat cell

Lipid metabolism is the break down or storage of fats for energy.  These fats are obtained from food or synthesized by an animal's liver. Lipid metabolism occurs in plants, though the processes differ in some ways compared to animals. Lipogenesis is the process of synthesizing fats. Lipid metabolism often begins with hydrolysis, which occurs when a chemical breaks down as a reaction to coming in contact with water. Since lipids (fats) are hydrophobic, hydrolysis in lipid metabolism occurs in the cytoplasm which ends up creating glycerol and fatty acids. Due to the hydrophobic nature of lipids they require special transport proteins known as lipoproteins, which are hydrophilic. Lipoproteins are categorized by their density levels. The varying densities between the types of lipoproteins are characteristic to what type of fats they transport. Some lipoproteins are synthesized in the liver; others originate elsewhere.
Description source: Wikipedia.

Proteins on this pathway have targeted assays available via the CPTAC Assay Portal.

Steps of the pathway (the order is not curated; it follows the arrows of the diagram):
1. Pyruvate [mitochondria] => Acetyl-CoA (mit) [mitochondria] (catalysed by PDHA1 [mitochondria])
2. Acetyl-CoA (mit) [mitochondria] => Citrate
3. Citrate => Acetyl-CoA (cyt) (catalysed by ACLY)
4. Acetyl-CoA (cyt) => Malonyl-CoA (catalysed by ACACA)
5. Malonyl-CoA => Palimitate (catalysed by FASN)
6. Palimitate => Palimitate-CoA (catalysed by ACSBG1)
7. Palimitate-CoA -> [Fatty acid elongation]
8. Palimitate-CoA -> [Glycerolipid metabolism]
9. Palimitate-CoA => [Glycerophospholipid metabolism]
10. [Glycerolipid metabolism] -> TAG [vesicle]
11. TAG [vesicle] => DAG [vesicle] (catalysed by PNPLA2)
12. DAG [vesicle] => MAG [vesicle] (catalysed by LIPE)
13. MAG [vesicle] => Free fatty acids
14. BCAA [mitochondria] => BCFA (catalysed by BCKDHA [mitochondria])
15. AKT (AKT3, AKT2, AKT1) stimulates ACLY
16. Acetate => Acetyl-CoA (cyt) (catalysed by ACSS2)
17. PKA regulatory subunit type I; PKA regulatory subunit type II; PKA catalytic subunit (PRKACG:PRKACA:PRKAR1A:PRKAR2B:PRKAR2A:PRKAR1B:PRKACB complex) stimulates ACLY
18. PKA regulatory subunit type I; PKA regulatory subunit type II; PKA catalytic subunit (PRKACG:PRKACA:PRKAR1A:PRKAR2B:PRKAR2A:PRKAR1B:PRKACB complex) stimulates ABHD5
19. PKA regulatory subunit type I; PKA regulatory subunit type II; PKA catalytic subunit (PRKACG:PRKACA:PRKAR1A:PRKAR2B:PRKAR2A:PRKAR1B:PRKACB complex) stimulates LIPE
20. ABHD5 stimulates PNPLA2 (dashed line)
21. AMPK subunit α; AMPK subunit β; AMPK subunit γ (PRKAG3:PRKAG1:PRKAA1:PRKAB2:PRKAB1:PRKAA2:PRKAG2 complex) -| ACACA
22. HILPDA -| PNPLA2 (PMID 29256392)
23. PLIN1 -| LIPE (dashed line; PMID 23399566)

Gene products (29): AKT3, PLIN1, HILPDA, PNPLA2, LIPE, ACACA, PRKAG3, PDHA1, PRKAG1, ABHD5, BCKDHA, FASN, ACLY, PRKAA1, ACSS2, PRKAB2, AKT2, PRKAB1, PRKAA2, AKT1, PRKAG2, ACSBG1, PRKACG, PRKACA, PRKAR1A, PRKAR2B, PRKAR2A, PRKAR1B, PRKACB

Small molecules: BCAA, BCFA, Pyruvate, Acetyl-CoA (mit), Citrate, Acetyl-CoA (cyt), Malonyl-CoA, Palimitate, Palimitate-CoA, Acetate, TAG, DAG, MAG, Free fatty acids

Linked pathways: Glycerolipid metabolism; Fatty acid elongation; Glycerophospholipid metabolism
Diagram labels: Mitochondria; rate limiting step; Lipogenesis; Lipolysis; Lipid droplet
Notes on components:
- ACACA: P:S23,P:S29,P:S79,P:S47,P:S49
- BCAA: Branched-chain amino acid
- ACLY: P:S455,P:S653,P:S1090
- ACSS2: P:S30,P:S263,P:S267
- BCFA: Branched-chain fatty acid
- MAG: Monoglyceride
References:
- Grahn TH et al. (2013) FSP27 and PLIN1 interaction promotes the formation of large lipid droplets in human adipocytes. Biochem Biophys Res Commun. PMID 23399566
- Zhang X et al. (2017) Inhibition of intracellular lipolysis promotes human cancer cell adaptation to hypoxia. Elife. PMID 29256392
- Asfa AS et al. (2016) Phosphoprotein network analysis of white adipose tissues unveils deregulated pathways in response to high-fat diet. Sci Rep. PMID 27180971